Pathway: RNA degradation - Leptospira cinconiae
KEGG pathway lcin03018
Organism: Leptospira cinconiae (Prokaryotes > Bacteria > Spirochaetota > Leptospira)
The steps and any description are KEGG's general ones. This genome's genes are matched to them by orthology.
Only part of this genome's gene assignments is listed here.
Class: Genetic Information Processing > Folding, sorting and degradation

## Genes
ppk1 (AB3N61_14315): polyphosphate kinase [K00937; EC 2.7.4.1]
pnp (AB3N61_11200): polyribonucleotide nucleotidyltransferase [K00962; EC 2.7.7.8]
pcnB (AB3N61_10960): poly(A) polymerase [K00970; EC 2.7.7.19]
eno (AB3N61_07605): enolase 1/2/3 [K01689; EC 4.2.1.11]
rho (AB3N61_11715): transcription termination factor Rho [K03628]
hfq (AB3N61_05910): host factor-I protein [K03666]
dnaK (AB3N61_15700): molecular chaperone DnaK [K04043]
groL (AB3N61_10575): chaperonin GroEL [K04077; EC 5.6.1.7]
